Glyoxylate cycle in Methylobacterium nonmethylotrophicum

Class: Carbohydrate metabolism. Proteins placed by automatic annotation (unreviewed entries).

Sub-pathway: (S)-malate from isocitrate
Step 2 of 2: malate synthase (EC 2.3.3.9). Genes: glcB (EU555_07940, A0A4Z0NU07)
  glyoxylate + acetyl-CoA + H2O = (S)-malate + CoA + H(+) [RHEA:18181]
